Pathway: Tay-Sachs disease pathway
Species: Sus scrofa
Database: Rat Genome Database Pathway Ontology annotations
Description: There are several forms of Tay-Sachs disease resulting from mutations in the lysosomal hexosaminidase A enzyme. The accumulation of gangliosides in nerve cells leads to loss of mental and physical abilities, neurodegeneration and eventually death.
Identifier: PW:0001631
Synonyms: hexosaminidase A deficiency pathway
Parent terms: is a brain disease pathway; is a nervous system lysosomal storage disease pathway
Evidence codes: ISO sequence orthology

Genes annotated directly: ISO from SMPDB (17):
- SLC17A5 (solute carrier family 17 member 5)
- AMDHD2 (amidohydrolase domain containing 2)
- NANS (N-acetylneuraminate synthase)
- RENBP (renin binding protein)
- CHIT1 (chitinase 1)
- GFPT1 (glutamine--fructose-6-phosphate transaminase 1)
- GNE (glucosamine (UDP-N-acetyl)-2-epimerase/N-acetylmannosamine kinase)
- GNPDA1 (glucosamine-6-phosphate deaminase 1)
- NAGK (N-acetylglucosamine kinase)
- PGM3 (phosphoglucomutase 3)
- NPL (N-acetylneuraminate pyruvate lyase)
- NANP (N-acetylneuraminic acid phosphatase)
- HK1 (hexokinase 1)
- CMAS (cytidine monophosphate N-acetylneuraminic acid synthetase)
- HEXA (hexosaminidase subunit alpha)
- GNPNAT1 (glucosamine-phosphate N-acetyltransferase 1)
- UAP1 (UDP-N-acetylglucosamine pyrophosphorylase 1)
